EMBL GEMs Novosphingobium fuchskuhlense FNE08 7: Reactions with no subsystem
Organism: Novosphingobium fuchskuhlense FNE08 7
18 reactions and 12 genes.

1. 3 hydroxyacyl CoA dehydratase  3 hydroxydodecanoyl CoA (ECOAH5_2)
   (S)-3-Hydroxydodecanoyl-CoA <-> H2O + Trans Dodec 2 enoyl CoA  (cytosol)
   Genes: WP_067906713.1

2. Glutaredoxin reductase (GRXR), EC 1.8.4.2
   Glutaredoxin (oxidized) + 2 Reduced glutathione -> Glutaredoxin (reduced) + Oxidized glutathione  (cytosol)
   Genes: WP_067910290.1 or WP_067913361.1

3. SCYSSL (SCYSSL_1)
   2 Reduced glutathione + S-Sulfo-L-cysteine <-> L-Cysteine + Oxidized glutathione + H+ + Sulfite  (cytosol)

4. Biomass reaction (Growth)
   0.000215957 10-Formyltetrahydrofolate + 0.497466 L-Alanine + 0.000215957 S-Adenosyl-L-methionine + 0.286451 L-Arginine + 0.233442 L-Asparagine + 0.233442 L-Aspartate + 52.4155 ATP + 0.00504062 Calcium + 0.00504062 Chloride + 0.000557809 CoA + 9.68419e-05 Co2+ + 0.129292 CTP + 0.000686609 Cu2+ + 0.0886878 L-Cysteine + 0.0253397 DATP + 0.0261638 DCTP + 0.0261638 DGTP + 0.0253397 DTTP + 0.000215957 FAD + 0.00650293 Fe2+ + 0.00756142 Fe3+ + 0.254849 L-Glutamine + 0.254849 L-Glutamate + 0.59329 Glycine + 0.208303 GTP + 47.0666 H2O + 0.0917461 L-Histidine + 0.281354 L-Isoleucine + 0.189029 Potassium + 0.436303 L-Leucine + 0.332324 L-Lysine + 0.148832 L-Methionine + 0.00840103 Magnesium + 0.000215957 5,10-Methylenetetrahydrofolate + 0.000669178 Mn2+ + 9.68419e-05 Menaquinol 8 + 0.00177318 NAD+ + 0.000432883 NADP+ + 0.179414 L-Phenylalanine + 0.214074 L-Proline + 0.000215957 Pyridoxal 5'-phosphate + 0.000215957 Riboflavin + 0.208977 L-Serine + 0.004201 Sulfate + 0.000215957 5,6,7,8-Tetrahydrofolate + 0.000215957 Thiamine diphosphate + 0.245675 L-Threonine + 0.0550478 L-Tryptophan + 0.133541 L-Tyrosine + 0.0968419 Undecaprenyl-diphospho-N-acetylmuramoyl-(N-acetylglucosamine)-L-ala-D-glu-meso-2,6-diaminopimeloyl-D-ala-D-ala + 0.139553 UTP + 0.409798 L-Valine + 0.000330231 Zinc -> 52.2462 ADP + 52.2462 H+ + 52.242 Phosphate + 0.749462 Diphosphate  (cytosol)

5. 3 hydroxyacyl CoA dehydrogenase  acetoacetyl CoA (HACD1_2)
   Acetoacetyl-CoA + H+ + NADH <-> NAD+ + S 3 Hydroxybutyryl CoA  (cytosol)
   Genes: WP_067906804.1

6. 3 hydroxyacyl CoA dehydratase  3 hydroxybutanoyl CoA (ECOAH1_2)
   S 3 Hydroxybutyryl CoA <-> Crotonoyl-CoA + H2O  (cytosol)
   Genes: WP_067906713.1

7. IMP cyclohydrolase (ICH), EC 3.5.4.10
   5-Formamido-1-(5-phospho-D-ribosyl)imidazole-4-carboxamide -> H2O + IMP  (cytosol)
   Genes: WP_082697680.1

8. 3-ketoacyl-CoA thiolase (KAT2), EC 2.3.1.9
   3-Oxohexanoyl-CoA + CoA -> Acetyl-CoA + Butanoyl-CoA  (cytosol)
   Genes: WP_067908804.1 or WP_067912752.1

9. Hydroxymethylglutaryl CoA synthase (ir) (HMGCOASi), EC 2.3.3.10
   Acetoacetyl-CoA + Acetyl-CoA + H2O -> CoA + H+ + Hydroxymethylglutaryl CoA  (cytosol)

10. 3-ketoacyl-CoA thiolase (KAT3), EC 2.3.1.9
   3-Oxooctanoyl-CoA + CoA -> Acetyl-CoA + Hexanoyl-CoA (n-C6:0CoA)  (cytosol)
   Genes: WP_067912752.1

11. 3-ketoacyl-CoA thiolase (KAT4), EC 2.3.1.9
   3-Oxodecanoyl-CoA + CoA -> Acetyl-CoA + Octanoyl-CoA (n-C8:0CoA)  (cytosol)
   Genes: WP_067912752.1

12. 3-ketoacyl-CoA thiolase (KAT5), EC 2.3.1.9
   3-Oxododecanoyl-CoA + CoA -> Acetyl-CoA + Decanoyl-CoA (n-C10:0CoA)  (cytosol)
   Genes: WP_067912752.1

13. 3-ketoacyl-CoA thiolase (KAT6), EC 2.3.1.9
   3-Oxotetradecanoyl-CoA + CoA -> Acetyl-CoA + Dodecanoyl-CoA (n-C12:0CoA)  (cytosol)
   Genes: WP_067912752.1

14. 3-ketoacyl-CoA thiolase (KAT7), EC 2.3.1.9
   3-Oxohexadecanoyl-CoA + CoA -> Acetyl-CoA + Tetradecanoyl-CoA (n-C14:0CoA)  (cytosol)
   Genes: WP_067912752.1

15. NADH oxidase (NOX), EC 1.6.3.3
   H+ + NADH + O2 -> Hydrogen peroxide + NAD+  (cytosol)
   Genes: WP_067907519.1 and WP_067912062.1

16. Phosphoglucosamine mutase (PGAMTi), EC 5.4.2.10
   D-Glucosamine 6-phosphate -> D-Glucosamine 1-phosphate  (cytosol)
   Genes: WP_082697666.1

17. Phosphoglycerate kinase (PGK_1)
   3-Phospho-D-glyceroyl phosphate + ADP <-> 3-Phospho-D-glycerate + ATP  (cytosol)
   Genes: WP_067911288.1

18. Succinyldiaminopimelate transaminase (SDPTAi), EC 2.6.1.17
   L-Glutamate + N-Succinyl-2-L-amino-6-oxoheptanedioate -> 2-Oxoglutarate + N-Succinyl-LL-2,6-diaminoheptanedioate  (cytosol)
   Genes: WP_067906170.1

Genes: WP_067906713.1, WP_067910290.1, WP_067913361.1, WP_067906804.1, WP_082697680.1, WP_067908804.1, WP_067912752.1, WP_067907519.1, WP_067912062.1, WP_082697666.1, WP_067911288.1, WP_067906170.1